Organism: Musa acuminata
Source: MapMan bin assignment (PLAZA 5.0)

Genes assigned to this bin (4):
Ma03_g02340, Ma06_g13530, Ma07_g21220, Ma10_g17150

MapMan bin: Protein biosynthesis > ribosome biogenesis > large ribosomal subunit (LSU) > LSU proteome > component RPL32
Identifier: 17.1.2.1.33
Parent bin: Protein biosynthesis > ribosome biogenesis > large ribosomal subunit (LSU) > LSU proteome
